miR-452-5p/892-3p (seed ACUGUUU)
Macaca mulatta, TargetScanHuman 8.0

Members: mml-miR-452-5p AACUGUUUGCAGAGGAAACUGA; mml-miR-892c-3p CACUGUUUCCUUUCUGAGUGGA

Method: default predictions from seed matches in 3' UTRs; a lower score predicts stronger repression; sites lie in this species' sequence aligned to the human 3' UTR, and genes are matched by the human symbol

Cumulative weighted context++ score -0.4 or lower (20):
AC023632.1, AC117395.1, ANAPC4, ARF4, ARMC10, BRMS1L, CCN6, DACT1, DR1, DSTN, HAT1, HMGB3, INTS8, MAB21L2, PURA, SCXA, SCXB, TNFSF13B, VKORC1L1, ZNF644

Score from -0.4 to -0.2 (70):
AC074091.13 ACTR3 ANKRD10 ANKRD27 ANKS1B BZW1 C7orf26 CACNA2D1 CAMK2G CASD1 CDKN1B CHD2 CNPPD1 CNTD1 COL23A1 CYBRD1 CYTH3 DCLK1 DUSP6 EEF1AKMT2 ELAVL2 FLJ20373 GPR173 GRM3 HDIP1
KIAA1432 KLF7 KPNA4 LDLRAD3 LIN7C MMGT1 MXD1 NAA15 NAP1L5 NKIRAS1 NREP OAZ2 PAIP1 PAX3 PGM2L1 PHF6 PKN2 PLPP6 PPP3CB RAB21 RAB30 RAD23B RNF139 RPA1 RPL7
RYK SLC10A2 SLC30A1 SNX18 SOX7 SUMO3 SYPL2 TENT4B TMEM147 TMEM229B TMEM255A TMOD2 TRIQK VAPB VEGFA WNT5A XKR6 ZBTB7C ZNF462 ZNF532

Score weaker than -0.2, or not scored (230):
ABHD5, ABI2, AC140061.12, ADAMTS5, ADARB2, ADD3, ADRA2A, AEBP2, AK3, AMOTL2, ANK2, ANKRD28, AP5M1, APBB2, ARHGEF17, ASPNAT, ATP2B1, ATP5PB, ATXN1L, ATXN7L3B, B3GAT2, BDNF, BICD2, C14H11orf87, C1orf35,
C5orf64, CACNA2D2, CAMLG, CAND1, CANX, CCNO, CCNT2, CD180, CD28, CELF2, CEP57L1, CERS6, CHN1, CLYBL, CNP, CNTN2, COLEC10, COPS2, CPEB1, CRKL, CXorf23, DAG1, DARS1, DCPS, DCUN1D1,
DENND2B, DHX40, DMXL1, DPY19L1, DYRK1A, DYRK2, EIF4E3, ELFN2, EMC8, EPB41L1, EPS8, ERBB4, ESRRG, ETV5, EVI5, FAM162B, FBXL18, FBXO11, FBXW2, FERRY3, FGD4, FHL5, FOXL1, FOXP2, FRMPD4,
FUBP1, GABPA, GALNT13, GDF11, GMCL1, GOLGA3, GPAT4, GPLD1, HAPSTR1, HIPK2, HMBOX1, HOXA3, HOXC13, HPCAL4, HSPA4L, HYCC1, IGF1, IGF2BP2, IL20RA, IL6ST, INHBA, INO80, IREB2, ITGA6, KCNB1,
KCNN3, KDM7A, KLF10, KLF12, KLF8, LAMC1, LHX1, LONRF3, MAPK1, MATR3, MB21D2, MBOAT2, MEF2C, MEIS1, METTL20, MGRN1, MIPOL1, MLEC, MSANTD4, MSRB3, NAPEPLD, NAV3, NCOA7, NCS1, NEUROD6,
NNMT, NPEPPS, NRG1, P2RY1, PABPC1, PACS2, PAQR9, PARVB, PCDH17, PDE4D, PDZD8, PEX7, PGK1, PHF21A, PISD, POU6F1, PPIP5K2, PPP1R10, PPP1R12B, PPP2CA, PRDM16, PRMT7, PRP4K, PSMB5, PTPN4,
PTPRJ, RAB11A, RAB11FIP4, RAD52, RAPGEF1, RASA1, RBM28, RCOR1, REXO1, RGMB, RGP1, RGS7BP, RNF111, RNF157, RNF169, ROBO2, RORA, RPS6KA3, SAMD4A, SAMD8, SDC2, SEC61A2, SERTAD2, SETD9, SHCBP1,
SLC14A1, SLC23A2, SLC7A11, SMAD2, SMARCA5, SMTNL2, SNAP25, SOGA2, SOX5, SPATS2, SPTLC2, ST3GAL2, ST8SIA2, STAT5A, STC1, STIM2, STK4, SULF1, SUPT6H, SYVN1, TCAIM, TCF20, TEAD1, TENM1, TENT5C,
TFAP2B, THBD, THRB, TIMP2, TIMP3, TLK1, TLL2, TMBIM6, TMCC1, TMED8, TNIK, TNPO1, TOP2B, TP53I11, TPRG1, TRABD2B, UBA6, UBE3A, WNT4, XPOT, XYLB, XYLT1, YIPF4, ZBTB16, ZBTB20,
ZC3H6, ZIC4, ZKSCAN1, ZNF592, ZZZ3
